# 3-hydroxyacyl-CoA dehydrogenase deficiency pathway

Organism: Ictidomys tridecemlineatus
Source: Rat Genome Database Pathway Ontology annotations
Evidence codes: ISO sequence orthology

Genes annotated directly: ISO from SMPDB (8):
Hsd17b10, Acadl, Acads, Acaa2, Acss3, Acat1, Hadh, Echs1

Identifier: PW:0001668
Parent terms: is a inborn error of metabolism pathway
